Organism: Corynebacterium appendicis CIP 107643. Proteins placed by automatic annotation (unreviewed entries).

Member: aconitate hydratase (EC 4.2.1.3); 2-methylisocitrate dehydratase (EC 4.2.1.99). Genes: SAMN05444817_102271 (A0A1N7IXB1)
  citrate = D-threo-isocitrate [RHEA:10336]
  (2S,3R)-3-hydroxybutane-1,2,3-tricarboxylate = 2-methyl-cis-aconitate + H2O [RHEA:17941]
Member: 2-methylisocitrate dehydratase (EC 4.2.1.99). Genes: leuC (SAMN05444817_102106, A0A1N7IUV9)
  (2S,3R)-3-hydroxybutane-1,2,3-tricarboxylate = 2-methyl-cis-aconitate + H2O [RHEA:17941]

Pathway: propanoate degradation (organic acid metabolism) in Corynebacterium appendicis CIP 107643.
